# Protein modification > glycosylation > N-linked glycosylation > complex N-glycan maturation > alpha-1,3-fucosyltransferase

Organism: Carica papaya
Source: MapMan bin assignment (PLAZA 5.0)

Genes assigned to this bin (1):
- Cpa.g.sc62.7

Identifier: 18.1.1.6.8
Parent bin: Protein modification > glycosylation > N-linked glycosylation > complex N-glycan maturation
